# Amino acid metabolism > biosynthesis > pyruvate family > pyruvate-derived amino acids > leucine > isopropylmalate isomerase dimer

Organism: Galdieria sulphuraria
Source: MapMan bin assignment (Mercator4 X4, Ensembl Plants 39)

Amino acid metabolism > biosynthesis > pyruvate family > pyruvate-derived amino acids > leucine > isopropylmalate isomerase dimer > large subunit (1):
Gasu_04390

Amino acid metabolism > biosynthesis > pyruvate family > pyruvate-derived amino acids > leucine > isopropylmalate isomerase dimer > small subunit (1):
Gasu_43500

Identifier: 4.1.3.2.5.2
Parent bin: Amino acid metabolism > biosynthesis > pyruvate family > pyruvate-derived amino acids > leucine
Child terms with annotated genes: Amino acid metabolism > biosynthesis > pyruvate family > pyruvate-derived amino acids > leucine > isopropylmalate isomerase dimer > large subunit (1); Amino acid metabolism > biosynthesis > pyruvate family > pyruvate-derived amino acids > leucine > isopropylmalate isomerase dimer > small subunit (1)
